# Coenzyme metabolism > prenylquinone biosynthesis

Organism: Brassica rapa
Source: MapMan bin assignment (PLAZA 5.0)

Coenzyme metabolism > prenylquinone biosynthesis > 4-hydroxybenzoate biosynthesis (7):
- BraA05t21635Z
- BraA05t20849Z
- BraA03t13366Z
- BraA03t13367Z
- BraA05t21638Z
- BraA05t21636Z
- BraA07t30902Z

Coenzyme metabolism > prenylquinone biosynthesis > solanesyl diphosphate synthase activities (4):
BraA07t31886Z, BraA05t20048Z, BraA06t24454Z, BraA03t11176Z

Coenzyme metabolism > prenylquinone biosynthesis > ubiquinone biosynthesis (7):
- BraA01t01437Z
- BraA02t05930Z
- BraA03t10598Z
- BraA03t14530Z
- BraA04t17887Z
- BraA07t28623Z
- BraA10t43556Z

Coenzyme metabolism > prenylquinone biosynthesis > plastoquinone biosynthesis (3):
BraA03t12898Z, BraA05t22541Z, BraA07t30268Z

Coenzyme metabolism > prenylquinone biosynthesis > accessory protein activities (3):
- BraA09t35789Z
- BraA08t34934Z
- BraA06t24641Z

Identifier: 7.8
Parent bin: Coenzyme metabolism
Child terms with annotated genes: Coenzyme metabolism > prenylquinone biosynthesis > 4-hydroxybenzoate biosynthesis (7); Coenzyme metabolism > prenylquinone biosynthesis > solanesyl diphosphate synthase activities (4); Coenzyme metabolism > prenylquinone biosynthesis > ubiquinone biosynthesis (7); Coenzyme metabolism > prenylquinone biosynthesis > plastoquinone biosynthesis (3); Coenzyme metabolism > prenylquinone biosynthesis > accessory protein activities (3)
